Organism: Halomicronema hongdechloris C2206. Proteins placed by automatic annotation (unreviewed entries).

Sub-pathway: D-ribose 5-phosphate from D-ribulose 5-phosphate (non-oxidative stage)
Step 1 of 1: ribose-5-phosphate isomerase (EC 5.3.1.6). Genes: rpiA (XM38_034930, A0A1Z3HQG5)
  aldehydo-D-ribose 5-phosphate = D-ribulose 5-phosphate [RHEA:14657]

Sub-pathway: D-glyceraldehyde 3-phosphate and beta-D-fructose 6-phosphate from D-ribose 5-phosphate and D-xylulose 5-phosphate (non-oxidative stage)
Step 2 of 3: transaldolase (EC 2.2.1.2). Genes: talA_1 (XM38_021720, A0A1Z3HLQ3), talA_2 (XM38_036780, A0A1Z3HQX8)
  D-sedoheptulose 7-phosphate + D-glyceraldehyde 3-phosphate = D-erythrose 4-phosphate + beta-D-fructose 6-phosphate [RHEA:17053]

Sub-pathway: D-ribulose 5-phosphate from D-glucose 6-phosphate (oxidative stage)
Step 1 of 3: glucose-6-phosphate dehydrogenase (NADP(+)) (EC 1.1.1.49); glucose-6-phosphate dehydrogenase [NAD(P)(+)] (EC 1.1.1.363). Genes: zwf (XM38_015930, A0A1Z3HK30)
  D-glucose 6-phosphate + NADP(+) = 6-phospho-D-glucono-1,5-lactone + NADPH + H(+) [RHEA:15841]
Step 2 of 3: 6-phosphogluconolactonase (EC 3.1.1.31). Genes: pgl (XM38_033230, A0A1Z3HQ47)
  6-phospho-D-glucono-1,5-lactone + H2O = 6-phospho-D-gluconate + H(+) [RHEA:12556]
Step 3 of 3: phosphogluconate dehydrogenase (NADP(+)-dependent, decarboxylating) (EC 1.1.1.44). Genes: gnd_1 (XM38_033420, A0A1Z3HQ26)
  6-phospho-D-gluconate + NADP(+) = D-ribulose 5-phosphate + CO2 + NADPH [RHEA:10116]

Pathway: pentose phosphate pathway (carbohydrate degradation) in Halomicronema hongdechloris C2206.
